A KEGG organism pathway
Organism: Myroides odoratus (Prokaryotes > Bacteria > Bacteroidota > Myroides)
Genes are placed on KEGG's reference pathway by orthology. The organism may not use every step.

## Reactions
L-Aspartate => 4-Phospho-L-aspartate. ATP + L-Aspartate <=> ADP + 4-Phospho-L-aspartate (R00480, EC 2.7.2.4). Catalysed by aspartate kinase: I6I89_02020, I6I89_16015; bifunctional aspartokinase / homoserine dehydrogenase 1: thrA (I6I89_15185).
Pyruvate + L-Aspartate 4-semialdehyde => (2S,4S)-4-Hydroxy-2,3,4,5-tetrahydrodipicolinate. L-Aspartate 4-semialdehyde + Pyruvate <=> (2S,4S)-4-Hydroxy-2,3,4,5-tetrahydrodipicolinate + H2O (R10147, EC 4.3.3.7). Catalysed by 4-hydroxy-tetrahydrodipicolinate synthase: I6I89_02415.
(2S,4S)-4-Hydroxy-2,3,4,5-tetrahydrodipicolinate => 2,3,4,5-Tetrahydrodipicolinate. 2,3,4,5-Tetrahydrodipicolinate + NAD+ + H2O <=> (2S,4S)-4-Hydroxy-2,3,4,5-tetrahydrodipicolinate + NADH + H+ (R04198, EC 1.17.1.8). Catalysed by 4-hydroxy-tetrahydrodipicolinate reductase: dapB (I6I89_13200).
(2S,4S)-4-Hydroxy-2,3,4,5-tetrahydrodipicolinate => 2,3,4,5-Tetrahydrodipicolinate. 2,3,4,5-Tetrahydrodipicolinate + NADP+ + H2O <=> (2S,4S)-4-Hydroxy-2,3,4,5-tetrahydrodipicolinate + NADPH + H+ (R04199, EC 1.17.1.8). Catalysed by 4-hydroxy-tetrahydrodipicolinate reductase: dapB.

## Other genes on the map
I6I89_15660: aspartate-semialdehyde dehydrogenase [K00133; EC 1.2.1.11]

Name of this pathway: Monobactam biosynthesis - Myroides odoratus
KEGG pathway moa00261
Class: Metabolism > Biosynthesis of other secondary metabolites
